Polyamine metabolism > polyamine degradation > FAD-dependent polyamine oxidase activities > peroxisomal polyamine oxidase (PAO2/3/4)
Zea mays, MapMan bin assignment (PLAZA 5.0)

Identifier: 8.5.2.2
Parent bin: Polyamine metabolism > polyamine degradation > FAD-dependent polyamine oxidase activities

Genes assigned to this bin (4):
LOC100191603 LOC100384522 LOC101027113 LOC103642073
